Organism: Glarea lozoyensis 74030. Proteins placed by automatic annotation (unreviewed entries).

Sub-pathway: chorismate from D-erythrose 4-phosphate and phosphoenolpyruvate
Step 6 of 7: 3-phosphoshikimate 1-carboxyvinyltransferase (EC 2.5.1.19); 3-dehydroquinate synthase (EC 4.2.3.4); 3-dehydroquinate dehydratase (EC 4.2.1.10); shikimate dehydrogenase (NADP(+)) (EC 1.1.1.25); shikimate kinase (EC 2.7.1.71). Genes: M7I_0527 (H0EDS1)
  3-phosphoshikimate + phosphoenolpyruvate = 5-O-(1-carboxyvinyl)-3-phosphoshikimate + phosphate [RHEA:21256]
  7-phospho-2-dehydro-3-deoxy-D-arabino-heptonate = 3-dehydroquinate + phosphate [RHEA:21968]
  3-dehydroquinate = 3-dehydroshikimate + H2O [RHEA:21096]
  shikimate + NADP(+) = 3-dehydroshikimate + NADPH + H(+) [RHEA:17737]
  shikimate + ATP = 3-phosphoshikimate + ADP + H(+) [RHEA:13121]

Pathway: chorismate biosynthesis (metabolic intermediate biosynthesis) in Glarea lozoyensis 74030.
